Selenocompound metabolism - Mycoplasmopsis bovis Hubei-1
KEGG pathway mbh00450
Organism: Mycoplasmopsis bovis Hubei-1 (Prokaryotes > Bacteria > Mycoplasmatota > Mycoplasmopsis)
Derived from the reference map by orthology, which does not show that the pathway is active here.
Class: Metabolism > Metabolism of other amino acids

## Reactions
* L-Selenocysteine => L-Alanine + Hydrogen selenide. L-Selenocysteine + Reduced acceptor <=> Hydrogen selenide + L-Alanine + Acceptor (R03599, EC 4.4.1.16). Catalysed by cysteine desulfurase / selenocysteine lyase: nifS (MMB_0073).
* L-Selenomethionine => Selenomethionyl-tRNA(Met). ATP + L-Selenomethionine + tRNA(Met) <=> AMP + Diphosphate + Selenomethionyl-tRNA(Met) (R04773, EC 6.1.1.10). Catalysed by methionyl-tRNA synthetase: metS (MMB_0212).
* Selenite => Hydrogen selenide. Hydrogen selenide + 3 NADP+ + 3 H2O <=> Selenite + 3 NADPH + 5 H+ (R03596, EC 1.8.1.9). Catalysed by thioredoxin reductase (NADPH): trxB (MMB_0094).
* Methylselenic acid => Methaneselenol. 2 NADPH + 2 H+ + Methylselenic acid <=> 2 NADP+ + 2 H2O + Methaneselenol (R09372, EC 1.8.1.9). Catalysed by thioredoxin reductase (NADPH): trxB.
